NAD(+) biosynthesis in Actinomycetospora succinea

Class: Cofactor biosynthesis. Proteins placed by automatic annotation (unreviewed entries).

Sub-pathway: iminoaspartate from L-aspartate (oxidase route)
Step 1 of 1: L-aspartate oxidase (EC 1.4.3.16). Genes: EV188_10537 (A0A4R6V5H9)
  L-aspartate + O2 = iminosuccinate + H2O2 [RHEA:25876]

Sub-pathway: nicotinate D-ribonucleotide from nicotinate
Step 1 of 1: nicotinate phosphoribosyltransferase (EC 6.3.4.21). Genes: EV188_104329 (A0A4R6VAA7)
  5-phospho-alpha-D-ribose 1-diphosphate + nicotinate + ATP + H2O = nicotinate beta-D-ribonucleotide + ADP + phosphate + diphosphate [RHEA:36163]

Sub-pathway: quinolinate from L-kynurenine
Step 2 of 3: kynureninase (EC 3.7.1.3). Genes: EV188_1011066 (A0A4R6VT58)
  3-hydroxy-L-kynurenine + H2O = 3-hydroxyanthranilate + L-alanine + H(+) [RHEA:25143]
  L-kynurenine + H2O = anthranilate + L-alanine + H(+) [RHEA:16813]

Sub-pathway: nicotinate D-ribonucleotide from quinolinate
Step 1 of 1: nicotinate-nucleotide diphosphorylase (carboxylating) (EC 2.4.2.19). Genes: EV188_10536 (A0A4V3D9C6)
  nicotinate beta-D-ribonucleotide + CO2 + diphosphate = quinolinate + 5-phospho-alpha-D-ribose 1-diphosphate + 2 H(+) [RHEA:12733]

Sub-pathway: deamido-NAD(+) from nicotinate D-ribonucleotide
Step 1 of 1: nicotinate-nucleotide adenylyltransferase (EC 2.7.7.18). Genes: nadD (EV188_106192, A0A4R6V5H1)
  nicotinate beta-D-ribonucleotide + ATP + H(+) = deamido-NAD(+) + diphosphate [RHEA:22860]

Sub-pathway: NAD(+) from deamido-NAD(+) (L-Gln route)
Step 1 of 1: NAD(+) synthase (glutamine-hydrolyzing) (EC 6.3.5.1). Genes: nadE (EV188_105231, A0A4R6V6D0)
  deamido-NAD(+) + L-glutamine + ATP + H2O = L-glutamate + AMP + diphosphate + NAD(+) + H(+) [RHEA:24384]

Not placed at a step:
Other members. Genes: EV188_10538 (A0A4R6V8K5)
